# Penicillin and cephalosporin biosynthesis - Pyruvatibacter mobilis
KEGG pathway pmob00311
Organism: Pyruvatibacter mobilis (Prokaryotes > Bacteria > Alphaproteobacteria > Pyruvatibacter)
Derived from the reference map by orthology, which does not show that the pathway is active here.
Class: Metabolism > Biosynthesis of other secondary metabolites

Reactions
Penicillin => 6-Aminopenicillanate. Penicillin + H2O <=> Carboxylate + 6-Aminopenicillanate (R02170, EC 3.5.1.11). Catalysed by penicillin G amidase: HG718_05775.
Penicillin => Penicilloic acid. Penicillin + H2O <=> Penicilloic acid (R06363, EC 3.5.2.6). Catalysed by beta-lactamase class A: bla (HG718_08410).
